1802.11 (emmamglass/ProbioticsAndWomensHealth): Biosynthesis of type II polyketide products
Organism: Mycobacterium farcinogenes
4 reactions and 3 genes.
The model file names no subsystems; reactions are grouped by the subsystem or pathway that their identifiers have in BiGG, VMH, KEGG or MetaCyc, so a group may be only a fragment of its pathway.
The model names genes by KEGG entries, such as sdv:BN159_2506. These are probably homologs, not this organism's own genes.

1. rxn04527 (rxn04527_c)
   (S)-DNPA + 2 H+ ⇌ 5-Deoxodihydrokalafungin  (cytosol)
   Genes: sdv:BN159_2506

2. aclacinomycin N:oxygen oxidoreductase (rxn16175_c), EC 1.1.3.-, 1.1.3.45
   (1R,2R,4S)-2-ethyl-2,7-dihydroxy-1-(methoxycarbonyl)-6,11-dioxo-4-{[2,3,6-trideoxy-4-O-{2,6-dideoxy-4-O-[(2S,5S,6S)-5-hydroxy-6-methyltetrahydro-2H-pyran-2-yl]-alpha-L-lyxo-hexopyranosyl}-3-(dimethylammonio)-alpha-L-lyxo-hexopyranosyl]oxy}-1,2,3,4,6,11-hexahydrotetracen-5-olate + O2 → (1R,2R,4S)-2-ethyl-2,7-dihydroxy-1-(methoxycarbonyl)-6,11-dioxo-4-{[2,3,6-trideoxy-4-O-{2,6-dideoxy-4-O-[(2R,6S)-6-methyl-5-oxotetrahydro-2H-pyran-2-yl]-alpha-L-lyxo-hexopyranosyl}-3-(dimethylammonio)-alpha-L-lyxo-hexopyranosyl]oxy}-1,2,3,4,6,11-hexahydrotetracen-5-olate + H2O2  (cytosol)
   Genes: ag:ABI15166

3. aclacinomycin A:oxygen oxidoreductase (rxn16176_c), EC 1.3.3.-, 1.3.3.14
   O2 + (1R,2R,4S)-2-ethyl-2,7-dihydroxy-1-(methoxycarbonyl)-6,11-dioxo-4-{[2,3,6-trideoxy-4-O-{2,6-dideoxy-4-O-[(2R,6S)-6-methyl-5-oxotetrahydro-2H-pyran-2-yl]-alpha-L-lyxo-hexopyranosyl}-3-(dimethylammonio)-alpha-L-lyxo-hexopyranosyl]oxy}-1,2,3,4,6,11-hexahydrotetracen-5-olate → (1R,2R,4S)-2-ethyl-2,7-dihydroxy-1-(methoxycarbonyl)-6,11-dioxo-4-{[2,3,6-trideoxy-4-O-{2,6-dideoxy-4-O-[(2R,6S)-6-methyl-5-oxo-5,6-dihydro-2H-pyran-2-yl]-alpha-L-lyxo-hexopyranosyl}-3-(dimethylazaniumyl)-alpha-L-lyxo-hexopyranosyl]oxy}-1,2,3,4,6,11-hexahydrotetracen-5-olate + H2O2  (cytosol)
   Genes: ag:ABI15166

4. epsilon-rhodomycin-T acylhydrolase (rxn16178_c)
   epsilon-Rhodomycin T + H2O ⇌ 15-Demethoxy-epsilon-rhodomycin + H+ + Methanol  (cytosol)
   Genes: ag:AAA83422